Organism: Spirodela polyrhiza
Source: MapMan bin assignment (MapMan store resource 545)

Transcription (3):
spipo3g0096100, spipo13g0045800, spipo28g0024400

Post-transcriptional modification (13):
spipo11g0063400 spipo12g0000300 spipo13g0021400 spipo14g0058000 spipo17g0016300 spipo1g0027100 spipo1g0097100 spipo20g0034100 spipo22g0010900 spipo22g0021100 spipo3g0108900 spipo7g0068500 spipo9g0023000

Processing factor (1):
spipo0g0055800

Processing factor (1):
spipo5g0025900

Processing factor (1):
spipo10g0008500

RNA helicase (1):
spipo6g0009700

RNA endonuclease (1):
spipo8g0044200

ITS1 removal (3):
spipo17g0002100, spipo1g0033000, spipo1g0112600

ITS2 removal (3):
spipo28g0013200, spipo29g0004000, spipo3g0020800

MapMan bin: Protein biosynthesis > ribosome biogenesis > rRNA biosynthesis
Identifier: 17.1.1
Parent bin: Protein biosynthesis > ribosome biogenesis
Child terms with annotated genes: Protein biosynthesis > ribosome biogenesis > rRNA biosynthesis > rRNA transcription (3); Protein biosynthesis > ribosome biogenesis > rRNA biosynthesis > post-transcriptional rRNA modification (13); Protein biosynthesis > ribosome biogenesis > rRNA biosynthesis > rRNA processing factor (APUM23) (1); Protein biosynthesis > ribosome biogenesis > rRNA biosynthesis > rRNA processing factor (IRP1) (1); Protein biosynthesis > ribosome biogenesis > rRNA biosynthesis > rRNA processing factor (RRP1) (1); Protein biosynthesis > ribosome biogenesis > rRNA biosynthesis > RNA helicase (ROK1) (1); Protein biosynthesis > ribosome biogenesis > rRNA biosynthesis > RNA endonuclease (FCF1) (1); Protein biosynthesis > ribosome biogenesis > rRNA biosynthesis > ITS1 rRNA removal (3); Protein biosynthesis > ribosome biogenesis > rRNA biosynthesis > ITS2 rRNA removal (3)
